Lipid metabolism > lipid degradation > fatty acid degradation > auxiliary degradation activities > dienoyl-CoA isomerase
Lotus japonicus, MapMan bin assignment (PLAZA 5.0)

Identifier: 5.7.3.5.2
Parent bin: Lipid metabolism > lipid degradation > fatty acid degradation > auxiliary degradation activities

Genes assigned to this bin (1):
- LjContig00470g0027621
